Tetrahydrofolate interconversion in Fusarium floridanum

Class: One-carbon metabolism. Proteins placed by automatic annotation (unreviewed entries).

Member: glycine hydroxymethyltransferase (EC 2.1.2.1). Genes: CEP51_002846 (A0A428S942)
  (6R)-5,10-methylene-5,6,7,8-tetrahydrofolate + glycine + H2O = (6S)-5,6,7,8-tetrahydrofolate + L-serine [RHEA:15481]
Other members. Genes: CEP51_011389 (A0A428RBH3), CEP51_007528 (A0A428RNU8), CEP51_006771 (A0A428RRP6)
